Alpha-ribazole biosynthesis in Bartonella rattimassiliensis 15908

Class: Nucleoside biosynthesis. Proteins placed by automatic annotation (unreviewed entries).

Sub-pathway: alpha-ribazole from 5,6-dimethylbenzimidazole
Step 1 of 2: nicotinate-nucleotide--dimethylbenzimidazole phosphoribosyltransferase (EC 2.4.2.21). Genes: MCY_01639 (J1JFH3)
  5,6-dimethylbenzimidazole + nicotinate beta-D-ribonucleotide = alpha-ribazole 5'-phosphate + nicotinate + H(+) [RHEA:11196]
